L-cysteine biosynthesis in Indibacter alkaliphilus LW1

Class: Amino-acid biosynthesis. Proteins placed by automatic annotation (unreviewed entries).

Sub-pathway: L-cysteine from L-homocysteine and L-serine
Step 1 of 2: cystathionine beta-synthase (EC 4.2.1.22). Genes: A33Q_3217 (S2DFL7)
  L-homocysteine + L-serine = L,L-cystathionine + H2O [RHEA:10112]

Sub-pathway: L-cysteine from L-serine
Step 2 of 2: cysteine synthase (EC 2.5.1.47). Genes: A33Q_0758 (S2DPP8)
  O-acetyl-L-serine + hydrogen sulfide = L-cysteine + acetate [RHEA:14829]

Not placed at a step:
Other members. Genes: A33Q_0757 (S2DJB6)
